acetaldehyde biosynthesis II

Organism: Tarenaya hassleriana
Source: SpiderflowerCyc enzyme list, placed on PMN pathways by enzyme name (computationally predicted pathway/genome database)

Identifier: PWY-6330
Synonyms: PDH-bypass; ligt-dark transition acetaldehyde biosynthesis
Pathway class: Acetaldehyde Biosynthesis; Phytoalexin Biosynthesis
Expected taxonomic range: Viridiplantae
Expected taxonomic range: Viridiplantae
References: PMID 19698964, 16666209, 16665586, 19538397

Summary (from the reference record of this pathway):
Acetaldehyde is one of the products that are released by plants into the atmosphere. This compound is reactive and of immense interest to atmospheric chemists, who are not able to account for large amounts of biogenic acetaldehyde [PMID 19538397]. Two models that explain the biosynthesis of acetaldehyde have been proposed. According to the model depicted here, which is related to light-dark transition, acetaldehyde is produced as a correction for imbalance in the cytosolic and mitochondrial pyruvate concentrations. This pathway premises on the hypothesis that the acetaldehyde is synthesized in the leaf itself by the action of tissue localized pyruvate decarboxylase, which is usually present in the leaf veins and petioles [PMID 19698964]. This pathway is similar to the (pyruvate dehydrogenase) PDH-bypass pathway for acetaldehyde that has been studied in the context of pollen development.

Steps:
1. H+ + pyruvate => acetaldehyde + CO2 (EC 4.1.1.1; RXN-6161)
   enzyme: pyruvate decarboxylase, encoded by LOC104816205, LOC104827046, LOC104805986

Genes (3): LOC104816205, LOC104827046, LOC104805986
